Purine metabolism in unclassified Clostridiales 1 (metagenomic species pangenome msp_1210)
Subsystem of Gut microbiome atlas model msp_1210, a genome-scale metabolic model of unclassified Clostridiales 1 (metagenomic species pangenome msp_1210). It holds 48 reactions.
The model file names no subsystems; reactions are grouped by the subsystem or pathway that their identifiers have in BiGG, VMH, KEGG or MetaCyc, so a group may be only a fragment of its pathway.

reaction | equation | compartment | EC | gene rule | PMID
ATP phosphohydrolase (protein-secreting) | H2O + ATP => ADP + Phosphate + H+ | cytosol | 3.6.1.3, 3.6.1.5, 3.6.1.8, 3.6.1.15, 3.6.3.1, 3.6.3.2, 3.6.3.3, 3.6.3.4, 3.6.3.5, 3.6.3.6, 3.6.3.7, 3.6.3.8, 3.6.3.9, 3.6.3.10, 3.6.3.11, 3.6.3.12, 3.6.3.14, 3.6.3.15, 3.6.3.16, 3.6.3.17, 3.6.3.18, 3.6.3.19, 3.6.3.20, 3.6.3.21, 3.6.3.22, 3.6.3.23, 3.6.3.24, 3.6.3.25, 3.6.3.26, 3.6.3.27, 3.6.3.28, 3.6.3.29, 3.6.3.30, 3.6.3.31, 3.6.3.32, 3.6.3.33, 3.6.3.34, 3.6.3.35, 3.6.3.36, 3.6.3.37, 3.6.3.38, 3.6.3.39, 3.6.3.40, 3.6.3.41, 3.6.3.42, 3.6.3.43, 3.6.3.44, 3.6.3.46, 3.6.3.47, 3.6.3.48, 3.6.3.49, 3.6.3.50, 3.6.3.51, 3.6.3.52, 3.6.3.53, 3.6.4.1, 3.6.4.2, 3.6.4.3, 3.6.4.4, 3.6.4.5, 3.6.4.6, 3.6.4.7, 3.6.4.8, 3.6.4.9, 3.6.4.10, 3.6.4.11, 3.6.1.- | - | -
ATP:AMP phosphotransferase | ATP + AMP <=> 2 ADP | cytosol | 2.7.4.3 | - | -
Adenosine 5'-monophosphate phosphohydrolase | H2O + AMP => Phosphate + H+ + Adenosine | cytosol | 3.1.3.5, 3.1.3.5 | - | -
Adenosine ribohydrolase | H2O + Adenosine <=> D-Ribose + Adenine | cytosol | 3.2.2.1, 3.2.2.7, 3.2.2.8 | - | -
Guanosine ribohydrolase | H2O + Guanosine <=> D-Ribose + Guanine | cytosol | 3.2.2.1, 3.2.2.8 | - | -
Inosine ribohydrolase | H2O + Inosine <=> D-Ribose + HYXN | cytosol | 3.2.2.1, 3.2.2.2, 3.2.2.8 | - | -
Xanthosine ribohydrolase | H2O + Xanthosine <=> D-Ribose + XAN | cytosol | 3.2.2.1, 3.2.2.8 | - | -
XMP:pyrophosphate phosphoribosyltransferase | PRPP + XAN => PPi + XMP | cytosol | 2.4.2.22, 2.4.2.8 | - | -
IMP:NAD+ oxidoreductase | H2O + NAD + IMP <=> NADH + H+ + XMP | cytosol | 1.1.1.205 | - | -
Xanthosine-5'-phosphate:ammonia ligase (AMP-forming) | ATP + NH3 + XMP <=> PPi + AMP + H+ + GMP | cytosol | 6.3.4.1, 6.3.5.2 | - | -
ATP:(d)GMP phosphotransferase | ATP + GMP <=> ADP + GDP | cytosol | 2.7.4.8 | - | -
Guanosine 5'-monophosphate phosphohydrolase | H2O + GMP => Phosphate + H+ + Guanosine | cytosol | 3.1.3.5, 3.1.3.5 | - | -
guanosine:orthophosphate ribosyltransferase | Phosphate + H+ + Guanosine <=> Guanine + Ribose 1-phosphate | cytosol | 2.4.2.1, 2.4.2.15 | - | -
GMP:pyrophosphate phosphoribosyltransferase | PRPP + Guanine => PPi + GMP | cytosol | 2.4.2.7, 2.4.2.8, 2.4.2.22 | - | -
Guanine aminohydrolase | H2O + H+ + Guanine => NH3 + XAN | cytosol | 3.5.4.3 | - | -
Xanthosine:orthophosphate ribosyltransferase | Phosphate + H+ + Xanthosine <=> XAN + Ribose 1-phosphate | cytosol | 2.4.2.1 | - | -
Adenosine:orthophosphate ribosyltransferase | Phosphate + H+ + Adenosine <=> Adenine + Ribose 1-phosphate | cytosol | 2.4.2.1 | - | -
AMP:pyrophosphate phosphoribosyltransferase | PRPP + Adenine => PPi + AMP | cytosol | 2.4.2.7, 2.4.2.8 | - | -
Deoxyadenosine:orthophosphate ribosyltransferase | Phosphate + H+ + Deoxyadenosine <=> Adenine + deoxyribose-1-phosphate | cytosol | 2.4.2.1, 2.4.2.4 | - | -
Deoxyguanosine:orthophosphate ribosyltransferase | Phosphate + H+ + Deoxyguanosine <=> Guanine + deoxyribose-1-phosphate | cytosol | 2.4.2.1, 2.4.2.4 | - | -
Deoxyinosine:orthophosphate ribosyltransferase | Phosphate + H+ + Deoxyinosine <=> HYXN + deoxyribose-1-phosphate | cytosol | 2.4.2.1, 2.4.2.4 | - | -
IMP:pyrophosphate phosphoribosyltransferase | PRPP + HYXN => PPi + IMP | cytosol | 2.4.2.8 | - | -
Inosine 5'-monophosphate phosphohydrolase | H2O + IMP => Phosphate + H+ + Inosine | cytosol | 3.1.3.5, 3.1.3.5 | - | -
inosine:orthophosphate ribosyltransferase | Phosphate + H+ + Inosine <=> HYXN + Ribose 1-phosphate | cytosol | 2.4.2.1, 2.4.2.15 | - | -
IMP:L-aspartate ligase (GDP-forming) | GTP + L-Aspartate + IMP <=> Phosphate + GDP + 2 H+ + Adenylosuccinate | cytosol | 6.3.4.4 | - | -
N6-(1,2-Dicarboxyethyl)AMP AMP-lyase | Adenylosuccinate <=> AMP + Fumarate | cytosol | 4.3.2.2 | - | -
1-(5'-Phosphoribosyl)-5-amino-4-(N-succinocarboxamide)-imidazole | SAICAR <=> Fumarate + AICAR | cytosol | 4.3.2.2 | - | -
Xanthosine-5'-phosphate:L-glutamine amido-ligase (AMP-forming) | H2O + ATP + L-Glutamine + XMP => PPi + AMP + L-Glutamate + H+ + GMP | cytosol | 6.3.5.2 | - | -
Xanthosine 5'-phosphate phosphohydrolase | H2O + XMP => Phosphate + H+ + Xanthosine | cytosol | 3.1.3.5, 3.1.3.5 | - | -
Guanosine 5'-triphosphate pyrophosphohydrolase | H2O + GTP => PPi + GMP | cytosol | 3.6.1.8, 3.6.1.19 | - | -
ATP:GTP 3'-pyrophosphotransferase | ATP + GTP => AMP + Guanosine 5'-triphosphate,3'-diphosphate | cytosol | 2.7.6.5 | - | -
Guanosine 3'-diphosphate 5'-triphosphate 5'-phosphohydrolase | H2O + Guanosine 5'-triphosphate,3'-diphosphate => Phosphate + H+ + Guanosine 3',5'-bis(diphosphate) | cytosol | 3.6.1.11, 3.6.1.40 | - | -
GTP:pyruvate O2-phosphotransferase | GDP + Phosphoenolpyruvate => Pyruvate + GTP | cytosol | 2.7.1.40 | - | -
Inosine 5'-triphosphate pyrophosphohydrolase | H2O + ITP => PPi + IMP | cytosol | 3.6.1.8, 3.6.1.19 | - | -
ADPribose ribophosphohydrolase | H2O + ADPribose => AMP + ribose-5-phosphate | cytosol | 3.6.1.13 | - | -
5-Phosphoribosylamine:pyrophosphate phosphoribosyltransferase | H2O + L-Glutamine + PRPP => PPi + L-Glutamate + 5-Phosphoribosylamine | cytosol | 2.4.2.14 | - | -
5-Phospho-D-ribosylamine:glycine ligase (ADP-forming) | ATP + Glycine + 5-Phosphoribosylamine => ADP + Phosphate + H+ + GAR | cytosol | 6.3.4.13 | - | -
XTP pyrophosphohydrolase | H2O + XTP => PPi + XMP | cytosol | 3.6.1.19 | - | -
2'-Deoxyinosine-5'-triphosphate pyrophosphohydrolase | H2O + dITP => PPi + dIMP | cytosol | 3.6.1.19 | - | -
1-(5'-Phosphoribosyl)-5-amino-4-imidazolecarboxamide:pyrophosphate | PRPP + 5-Amino-4-imidazolecarboxyamide => PPi + AICAR | cytosol | 2.4.2.7 | - | -
5'-Phosphoribosylformylglycinamide:L-glutamine amido-ligase | H2O + ATP + L-Glutamine + N-Formyl-GAR => ADP + Phosphate + L-Glutamate + H+ + 5'-Phosphoribosylformylglycinamidine | cytosol | 6.3.5.3 | - | -
2-(Formamido)-N1-(5-phosphoribosyl)acetamidine cyclo-ligase | ATP + 5'-Phosphoribosylformylglycinamidine <=> ADP + Phosphate + H+ + AIR | cytosol | 6.3.3.1 | - | -
Ribonucleotide reductase: GTP | GTP + trdrd => H2O + dGTP + trdox | cytosol | 1.17.4.2 | - | -
2'-Deoxyguanosine 5'-triphosphate pyrophosphohydrolase | H2O + dGTP => PPi + dGMP | cytosol | 3.6.1.19 | - | -
2'-Deoxyguanosine 5'-monophosphate phosphohydrolase | H2O + dGMP => Phosphate + H+ + Deoxyguanosine | cytosol | 3.1.3.5, 3.1.3.5 | - | -
dGTP triphosphohydrolase | H+ + Deoxyguanosine + Triphosphate => H2O + dGTP | cytosol | 3.1.5.1 | - | -
ATP:(d)GMP phosphotransferase | ATP + dGMP <=> ADP + dGDP | cytosol | 2.7.4.12, 2.7.4.8 | - | -
dATP:pyruvate O2-phosphotransferase | Phosphoenolpyruvate + dGDP => Pyruvate + dGTP | cytosol | 2.7.1.40 | - | -